Pathway: Human immunodeficiency virus 1 infection - Rousettus aegyptiacus (Egyptian rousette)
KEGG pathway ray05170
Organism: Rousettus aegyptiacus (Egyptian rousette) (Eukaryotes > Animals > Mammals > Chiroptera)
Genes are placed on KEGG's reference pathway by orthology. The organism may not use every step.
Class: Human Diseases > Infectious disease: viral

Human immunodeficiency virus type 1 (HIV-1) , the causative agent of AIDS (acquired immunodeficiency syndrome), is a lentivirus belonging to the Retroviridae family. The primary cell surface receptor for HIV-1, the CD4 protein, and the co-receptor for HIV-1, either CCR5 or CXCR4, are found on macrophages and T lymphocytes. At the earliest step, sequential binding of virus envelope (Env) glycoprotein gp120 to CD4 and the co-receptor CCR5 or CXCR4 facilitates HIV-1 entry and has the potential to trigger critical signaling that may favor viral replication. At advanced stages of the disease, HIV-1 infection results in dramatic induction of T-cell (CD4+ T and CD8+ T cell) apoptosis both in infected and uninfected bystander T cells, a hallmark of HIV-1 pathogenesis. On the contrary, macrophages are resistant to the cytopathic effect of HIV-1 and produce virus for longer periods of time.

Interactions and regulation (reference wiring, genes placed by orthology):
  CXCR4 activates GNAI2 group (GNAI2, GNAI3, GNAI1, GNAO1), GNAQ/GNA11 and GNB1 group (GNB1, GNB2, GNB3, GNB4, GNB5, GNG2, GNG3, GNG4, GNG5, GNG7, GNG8, GNG10, GNG11, GNG14, GNG12, GNG13, GNGT1, GNGT2).
  CXCR4 indirectly activates TNF.
  GNAI2 group activates PIK3CB group (PIK3CB, PIK3CA, PIK3CD, PIK3R1, PIK3R2, 107517899 [PIK3R1_2_3]).
  PIK3CB group activates PTK2 and HRAS/KRAS/NRAS.
  PIK3CB group activates Phosphatidylinositol-3,4,5-trisphosphate.
  Phosphatidylinositol-3,4,5-trisphosphate activates AKT1/AKT3/AKT2.
  AKT1/AKT3/AKT2 inhibits BAD by phosphorylation.
  AKT1/AKT3/AKT2 indirectly activates MTOR and NFKB1/RELA.
  MTOR activates RPS6KB2/RPS6KB1 by phosphorylation.
  NFKB1/RELA indirectly activates FOS/JUN.
  PTK2 activates PTK2B.
  PTK2B binds PXN and CRKL/CRK/107518179 [CRK].
  HRAS/KRAS/NRAS activates RAF1.
  RAF1 activates MAP2K1/MAP2K2 by phosphorylation.
  MAP2K1/MAP2K2 activates MAPK1/MAPK3 by phosphorylation.
  GNAQ/GNA11 activates PLCG1/PLCG2.
  PLCG1/PLCG2 activates D-myo-Inositol 1,4,5-trisphosphate and Diacylglycerol.
  Diacylglycerol indirectly activates PRKCA/PRKCB/PRKCG.
  D-myo-Inositol 1,4,5-trisphosphate activates ITPR1/ITPR2/ITPR3.
  TNF activates TNFRSF1B.
  TNFRSF1B indirectly inhibits BCL2L1.
  GNB1 group activates RAC1/RAC2/RAC3.
  RAC1/RAC2/RAC3 activates PAK1 group (PAK1, PAK2, PAK3, PAK4, PAK5, PAK6).
  PAK1 group activates LIMK1/LIMK2.
  LIMK1/LIMK2 activates CFL1/CFL2.
  CCR5 activates GNAI2 group, GNAQ/GNA11 and GNB1 group.
  CCR5 indirectly activates TNF.
  Calcium cation activates CALML4 group (CALML4, CALM2, CALM1, CALM3, CALML6, 107501627 [CALM]) and PRKCA/PRKCB/PRKCG.
  CALML4 group binds PPP3CC group (PPP3CC, PPP3CB, PPP3CA, PPP3R2, PPP3R1).
  PPP3CC group activates NFATC1 group (NFATC1, NFATC2, NFATC3, NFATC4, 107498687 [NFATC2]) by dephosphorylation.
  TLR2 activates MYD88.
  MYD88 activates the complex of IRAK1 + IRAK4.
  The complex of IRAK1 + IRAK4 activates TRAF6.
  TRAF6 activates the complex of MAP3K7 + TAB1 + TAB2.
  The complex of MAP3K7 + TAB1 + TAB2 activates CHUK/IKBKB/IKBKG.
  The complex of MAP3K7 + TAB1 + TAB2 indirectly activates MAPK1/MAPK3, MAPK14 group (MAPK14, MAPK13, MAPK12, MAPK11) and MAPK8/MAPK9/MAPK10.
  MAPK14 group activates FOS/JUN.
  FOS/JUN induces expression of TNF.
  TLR4 activates MYD88.
  NFKB1/RELA induces expression of 107508426 [IFNA] group (107508426 [IFNA], 107511342 [IFNA], 107511568 [IFNA], 107518587 [IFNA]), IFNB1 and TNF.
  CGAS activates Cyclic GMP-AMP.
  Cyclic GMP-AMP activates STING1.
  STING1 activates TBK1.
  TBK1 activates IRF3 by phosphorylation.
  IRF3 induces expression of 107508426 [IFNA] group, IFNB1, 107502069 [APOBEC3] group (107502069 [APOBEC3], 107519218 [APOBEC3], 118613791 [APOBEC3], 118613792 [APOBEC3]), SAMHD1, 107501120 [TRIM5]/107513410 [TRIM5] and BST2.
  TNF activates TNFRSF1A.
  TNFRSF1A activates the complex of RIPK1 + TRADD + TRAF5 and the complex of FADD + TRADD.
  The complex of FADD + TRADD activates CASP8.
  CASP8 activates CASP3 and BID.
  BID activates BAX and BAK1.
  BAK1 activates 107504184 [CYC]/107518128 [CYC].
  107504184 [CYC]/107518128 [CYC] activates CASP9.
  CASP9 activates CASP3.
  BAX activates 107504184 [CYC]/107518128 [CYC].
  The complex of RIPK1 + TRADD + TRAF5 + TRAF2 activates CHUK/IKBKB/IKBKG, MAP2K3/MAP2K6 and MAP2K7.
  MAP2K7 activates MAPK8/MAPK9/MAPK10 by phosphorylation.
  MAPK8/MAPK9/MAPK10 activates FOS/JUN.
  MAP2K3/MAP2K6 activates MAPK14 group by phosphorylation.
  FASLG activates FAS.
  FAS activates the complex of FADD + TRADD.
  BAD inhibits BCL2.
  BCL2 inhibits BAX and BAK1.
  The complex of CUL4B/CUL4A + DDB1 + DCAF1 indirectly activates ATM/ATR.
  ATM/ATR activates CHEK1 by phosphorylation.
  CHEK1 activates WEE1/WEE2 by phosphorylation.
  CHEK1 inhibits CDC25C by phosphorylation.
  CDC25C activates CDK1 by dephosphorylation.
  WEE1/WEE2 inhibits CDK1 by phosphorylation.
  CD3E group (CD3E, CD3G, CD3D, CD247, 107516945 [TRBV]) indirectly inhibits FASLG.
  The complex of TAP1/TAP2 + TAPBP binds the complex of PDIA3 + CALR.
  The complex of PDIA3 + CALR binds 107498448 [MHC1] group (107498448 [MHC1], 107498449 [MHC1], 107503252 [MHC1], 107505290 [MHC1], 107506218 [MHC1], 107506412 [MHC1], 107506470 [MHC1], 107506555 [MHC1], 107507129 [MHC1], 107509876 [MHC1], 107511741 [MHC1], 107517540 [MHC1], 107519335 [MHC1], 107520746 [MHC1], 107521730 [MHC1]).
  107498448 [MHC1] group binds B2M.
  107498448 [MHC1] group changes state to 107498448 [MHC1] group.
  107498448 [MHC1] group binds AP1B1 group (AP1B1, AP1G2, AP1G1, AP1M2, AP1M1, AP1S2, AP1S1, AP1S3).
  The complex of ELOB + CUL5 + ELOC/107507944 [ELOC] + RNF7 activates 107502069 [APOBEC3] group by ubiquitination.

Genes:
  PIK3CB (107513958): phosphatidylinositol 4,5-bisphosphate 3-kinase catalytic subunit beta isoform isoform X1 [K00922; EC 2.7.1.153]
  PIK3CA (107517828): phosphatidylinositol 4,5-bisphosphate 3-kinase catalytic subunit alpha isoform [K00922; EC 2.7.1.153]
  PIK3CD (107520152): phosphatidylinositol 4,5-bisphosphate 3-kinase catalytic subunit delta isoform isoform X1 [K00922; EC 2.7.1.153]
  PLCG1 (107506741): 1-phosphatidylinositol 4,5-bisphosphate phosphodiesterase gamma-1 isoform X1 [K01116; EC 3.1.4.11]
  CDK1 (107501476): cyclin-dependent kinase 1 [K02087; EC 2.7.11.22, 2.7.11.23]
  BAD (107497091): bcl2-associated agonist of cell death [K02158]
  BAX (107498831): apoptosis regulator BAX isoform X1 [K02159]
  BCL2 (107503915): apoptosis regulator Bcl-2 isoform X1 [K02161]
  107501627: calmodulin-like protein 5 [K02183]
  CALML4 (107508927): calmodulin-like protein 4 isoform X2 [K02183]
  CALM2 (107509556): calmodulin-2 [K02183]
  CALM1 (107515457): calmodulin-1 [K02183]
  CALM3 (107516034): calmodulin-3 [K02183]
  CALML6 (118604038): calmodulin-like protein 6 [K02183]
  CASP3 (107510456): caspase-3 [K02187; EC 3.4.22.56]
  CHEK1 (107498938): LOW QUALITY PROTEIN: serine/threonine-protein kinase Chk1 [K02216; EC 2.7.11.1]
  FADD (107503382): FAS-associated death domain protein [K02373]
  NFKB1 (107517900): nuclear factor NF-kappa-B p105 subunit isoform X1 [K02580]
  PIK3R1 (107498704): phosphatidylinositol 3-kinase regulatory subunit alpha isoform X1 [K02649]
  107517899: phosphoinositide-3-kinase regulatory subunit alpha/beta/delta [K02649]
  PIK3R2 (107521668): phosphatidylinositol 3-kinase regulatory subunit beta isoform X1 [K02649]
  PRKCA (107510307): protein kinase C alpha type isoform X1 [K02677; EC 2.7.11.13]
  HRAS (107507127): GTPase HRas isoform X1 [K02833]
  RIPK1 (107521720): receptor-interacting serine/threonine-protein kinase 1 [K02861; EC 2.7.11.1]
  SKP1 (107506799): S-phase kinase-associated protein 1 isoform X2 [K03094]
  TNF (107498497): tumor necrosis factor [K03156]
  TNFRSF1A (107519788): tumor necrosis factor receptor superfamily member 1A isoform X1 [K03158]
  TRADD (107520081): tumor necrosis factor receptor type 1-associated DEATH domain protein isoform X2 [K03171]
  TRAF2 (107503081): TNF receptor-associated factor 2 isoform X3 [K03173; EC 2.3.2.27]
  TRAF6 (107499247): TNF receptor-associated factor 6 [K03175; EC 2.3.2.27]
  CUL1 (107500535): cullin-1 isoform X1 [K03347]
  BTRC (107497788): F-box/WD repeat-containing protein 1A isoform X1 [K03362]
  FBXW11 (107511023): F-box/WD repeat-containing protein 11 isoform X1 [K03362]
  RBX1 (107519712): E3 ubiquitin-protein ligase RBX1 [K03868; EC 2.3.2.32]
  107507944: elongin-C [K03872]
  ELOC (107515179): transcription elongation factor B polypeptide 1 isoform X1 [K03872]
  ELOB (107498764): transcription elongation factor B polypeptide 2 [K03873]
  CCR5 (107509099): C-C chemokine receptor type 5 [K04180]
  CXCR4 (107511206): C-X-C chemokine receptor type 4 [K04189]
  GNG14 (107519408): putative guanine nucleotide-binding protein G(I)/G(S)/G(O) subunit gamma-14 [K04347]
  GNG12 (107520565): guanine nucleotide-binding protein G(I)/G(S)/G(O) subunit gamma-12 [K04347]
  PPP3CC (107509227): serine/threonine-protein phosphatase 2B catalytic subunit gamma isoform isoform X1 [K04348; EC 3.1.3.16]
  PPP3CB (107516843): serine/threonine-protein phosphatase 2B catalytic subunit beta isoform isoform X1 [K04348; EC 3.1.3.16]
  PPP3CA (107517885): serine/threonine-protein phosphatase 2B catalytic subunit alpha isoform isoform X3 [K04348; EC 3.1.3.16]
  RAF1 (107519729): RAF proto-oncogene serine/threonine-protein kinase isoform X1 [K04366; EC 2.7.11.1]
  MAP2K1 (107508942): dual specificity mitogen-activated protein kinase kinase 1 isoform X1 [K04368; EC 2.7.12.2]
  MAP2K2 (107510634): dual specificity mitogen-activated protein kinase kinase 2 isoform X1 [K04369; EC 2.7.12.2]
  MAPK1 (107497830): mitogen-activated protein kinase 1 [K04371; EC 2.7.11.24]
  MAPK3 (107515836): mitogen-activated protein kinase 3 isoform X1 [K04371; EC 2.7.11.24]
  FOS (107498912): proto-oncogene c-Fos [K04379]
  FASLG (107512052): tumor necrosis factor ligand superfamily member 6 [K04389]
  FAS (107502212): tumor necrosis factor receptor superfamily member 6 isoform X1 [K04390]
  RAC1 (107515925): ras-related C3 botulinum toxin substrate 1 isoform X2 [K04392]
  CASP8 (107503155): caspase-8 isoform X1 [K04398; EC 3.4.22.61]
  CASP9 (107501830): caspase-9 [K04399; EC 3.4.22.62]
  TAB1 (107500809): TGF-beta-activated kinase 1 and MAP3K7-binding protein 1 [K04403]
  TAB2 (107518453): TGF-beta-activated kinase 1 and MAP3K7-binding protein 2 isoform X1 [K04404]
  PAK1 (107519160): serine/threonine-protein kinase PAK 1 isoform X1 [K04409; EC 2.7.11.1]
  PAK2 (107505275): serine/threonine-protein kinase PAK 2 [K04410; EC 2.7.11.1]
  MAP3K7 (107508648): mitogen-activated protein kinase kinase kinase 7 isoform X1 [K04427; EC 2.7.11.25]
  MAP2K7 (107519926): dual specificity mitogen-activated protein kinase kinase 7 isoform X1 [K04431; EC 2.7.12.2]
  MAP2K3 (107506757): dual specificity mitogen-activated protein kinase kinase 3 [K04432; EC 2.7.12.2]
  MAP2K6 (107510279): dual specificity mitogen-activated protein kinase kinase 6 isoform X1 [K04433; EC 2.7.12.2]
  CRKL (107497859): crk-like protein [K04438]
  CRK (107507729): adapter molecule crk isoform X1 [K04438]
  107518179: C-crk adapter molecule crk [K04438]
  MAPK8 (107509910): mitogen-activated protein kinase 8 isoform X1 [K04440; EC 2.7.11.24]
  MAPK9 (107512328): mitogen-activated protein kinase 9 isoform X1 [K04440; EC 2.7.11.24]
  MAPK10 (107515392): mitogen-activated protein kinase 10 isoform X1 [K04440; EC 2.7.11.24]
  MAPK14 (107497883): mitogen-activated protein kinase 14 isoform X1 [K04441; EC 2.7.11.24]
  MAPK13 (107497895): mitogen-activated protein kinase 13 [K04441; EC 2.7.11.24]
  MAPK12 (107500264): mitogen-activated protein kinase 12 isoform X1 [K04441; EC 2.7.11.24]
  MAPK11 (107500274): mitogen-activated protein kinase 11 isoform X4 [K04441; EC 2.7.11.24]
  NFATC1 (107500851): nuclear factor of activated T-cells, cytoplasmic 1 isoform X2 [K04446]
  JUN (107518352): transcription factor AP-1 [K04448]
  AKT1 (107498395): RAC-alpha serine/threonine-protein kinase [K04456; EC 2.7.11.1]
  AKT3 (107513978): RAC-gamma serine/threonine-protein kinase isoform X1 [K04456; EC 2.7.11.1]
  AKT2 (107521783): RAC-beta serine/threonine-protein kinase isoform X1 [K04456; EC 2.7.11.1]
  CHUK (107499756): inhibitor of nuclear factor kappa-B kinase subunit alpha isoform X1 [K04467; EC 2.7.11.10]
  GNAO1 (107499654): guanine nucleotide-binding protein G(o) subunit alpha isoform X2 [K04534]
  GNB1 (107510694): guanine nucleotide-binding protein G(I)/G(S)/G(T) subunit beta-1 [K04536]
  GNB2 (107500009): guanine nucleotide-binding protein G(I)/G(S)/G(T) subunit beta-2 [K04537]
  GNB4 (107518411): guanine nucleotide-binding protein subunit beta-4 [K04538]
  GNB5 (107519728): guanine nucleotide-binding protein subunit beta-5 isoform X1 [K04539]
  GNG3 (107501581): guanine nucleotide-binding protein G(I)/G(S)/G(O) subunit gamma-3 [K04540]
  GNG4 (107520069): guanine nucleotide-binding protein G(I)/G(S)/G(O) subunit gamma-4 [K04541]
  GNG5 (107511584): guanine nucleotide-binding protein G(I)/G(S)/G(O) subunit gamma-5 [K04542]
  GNG7 (107520101): guanine nucleotide-binding protein G(I)/G(S)/G(O) subunit gamma-7 [K04543]
  GNG8 (107516040): guanine nucleotide-binding protein G(I)/G(S)/G(O) subunit gamma-8 [K04544]
  GNG10 (107502631): guanine nucleotide-binding protein G(I)/G(S)/G(O) subunit gamma-10 [K04545]
  GNG11 (107518824): guanine nucleotide-binding protein G(I)/G(S)/G(O) subunit gamma-11 [K04546]
  GNG13 (107506102): guanine nucleotide-binding protein G(I)/G(S)/G(O) subunit gamma-13 isoform X1 [K04547]
  GNGT1 (107518812): guanine nucleotide-binding protein G(T) subunit gamma-T1 [K04548]
  GNGT2 (107517574): guanine nucleotide-binding protein G(I)/G(S)/G(O) subunit gamma-T2 [K04549]
  BCL2L1 (107512887): bcl-2-like protein 1 isoform X1 [K04570]
  GNAI2 (107513376): guanine nucleotide-binding protein G(i) subunit alpha-2 [K04630]
  GNAI3 (107516134): guanine nucleotide-binding protein G(i) subunit alpha [K04630]
  GNAI1 (107518173): guanine nucleotide-binding protein G(i) subunit alpha-1 [K04630]
  GNAQ (107517194): guanine nucleotide-binding protein G(q) subunit alpha [K04634]
  GNA11 (107520124): guanine nucleotide-binding protein subunit alpha-11 [K04635]
  RPS6KB2 (107503682): ribosomal protein S6 kinase beta-2 isoform X1 [K04688; EC 2.7.11.1]
  RPS6KB1 (107510136): ribosomal protein S6 kinase beta-1 isoform X1 [K04688; EC 2.7.11.1]
  BID (107500447): BH3-interacting domain death agonist isoform X1 [K04726]
  ATM (107518682): serine-protein kinase ATM isoform X1 [K04728; EC 2.7.11.1]
  MYD88 (107499600): myeloid differentiation primary response protein MyD88 [K04729]
  IRAK1 (107517734): interleukin-1 receptor-associated kinase 1 [K04730; EC 2.7.11.1]
  IRAK4 (107511752): interleukin-1 receptor-associated kinase 4 [K04733; EC 2.7.11.1]
  NFKBIA (107514416): NF-kappa-B inhibitor alpha [K04734]
  RELA (107497522): transcription factor p65 [K04735]
  ITPR1 (107504134): inositol 1,4,5-trisphosphate receptor type 1 isoform X1 [K04958]
  ITPR2 (107497427): inositol 1,4,5-trisphosphate receptor type 2 isoform X1 [K04959]
  ITPR3 (107511965): inositol 1,4,5-trisphosphate receptor type 3 isoform X1 [K04960]
  TNFRSF1B (107513133): tumor necrosis factor receptor superfamily member 1B [K05141]
  TBK1 (107508222): serine/threonine-protein kinase TBK1 isoform X1 [K05410; EC 2.7.11.10]
  IRF3 (107498821): interferon regulatory factor 3 isoform X1 [K05411]
  107508426: interferon alpha-1-like [K05414]
  107511342: interferon alpha-1-like [K05414]
  107511568: interferon alpha-1-like [K05414]
  107518587: interferon alpha-4-like [K05414]
  IFNB1 (107518589): interferon beta [K05415]
  TAP1 (107511995): antigen peptide transporter 1 [K05653; EC 7.4.2.14]
  TAP2 (107511996): antigen peptide transporter 2 [K05654; EC 7.4.2.14]
  PTK2 (107504408): focal adhesion kinase 1 isoform X1 [K05725; EC 2.7.10.2]
  PAK3 (107502306): serine/threonine-protein kinase PAK 3 isoform X1 [K05733; EC 2.7.11.1]
  PAK4 (107520962): serine/threonine-protein kinase PAK 4 [K05734; EC 2.7.11.1]
  PAK6 (107514462): serine/threonine-protein kinase PAK 6 [K05735; EC 2.7.11.1]
  PAK5 (107497004): serine/threonine-protein kinase PAK 5 isoform X2 [K05736; EC 2.7.11.1]
  LIMK1 (107502841): LIM domain kinase 1 [K05743; EC 2.7.11.1]
  LIMK2 (107521058): LIM domain kinase 2 isoform X1 [K05744; EC 2.7.11.1]
  PXN (107501228): paxillin isoform X2 [K05760]
  CFL1 (107497524): cofilin-1 [K05765]
  CFL2 (107514407): cofilin-2 [K05765]
  PLCG2 (107521319): 1-phosphatidylinositol 4,5-bisphosphate phosphodiesterase gamma-2 isoform X2 [K05859; EC 3.1.4.11]
  CDC25C (107518727): M-phase inducer phosphatase 3 isoform X2 [K05867; EC 3.1.3.48]
  CCNB1 (107498727): G2/mitotic-specific cyclin-B1 [K05868]
  PTK2B (107515459): protein-tyrosine kinase 2-beta isoform X1 [K05871; EC 2.7.10.2]
  PPP3R2 (107499586): calcineurin subunit B type 2 [K06268]
  PPP3R1 (107506933): calcineurin subunit B type 1 [K06268]
  CD3D (107516062): T-cell surface glycoprotein CD3 delta chain [K06450]
  CD3E (107516045): T-cell surface glycoprotein CD3 epsilon chain [K06451]
  CD3G (107516027): T-cell surface glycoprotein CD3 gamma chain isoform X1 [K06452]
  CD247 (107512743): T-cell surface glycoprotein CD3 zeta chain isoform X1 [K06453]
  WEE1 (107512148): wee1-like protein kinase isoform X1 [K06632; EC 2.7.11.1]
  WEE2 (107516972): wee1-like protein kinase 2 [K06632; EC 2.7.11.1]
  ATR (107500834): serine/threonine-protein kinase ATR isoform X1 [K06640; EC 2.7.11.1]
  BST2 (107517255): bone marrow stromal antigen 2 [K06731]
  107498448: MHC class I antigen [K06751]
  107498449: HLA class I histocompatibility antigen, B-15 alpha chain-like isoform X1 [K06751]
  107503252: HLA class I histocompatibility antigen, B-48 alpha chain-like isoform X1 [K06751]
  107505290: saoe class I histocompatibility antigen, A alpha chain-like [K06751]
  107506218: HLA class I histocompatibility antigen, B-14 alpha chain-like isoform X1 [K06751]
  107506412: HLA class I histocompatibility antigen, A-30 alpha chain-like [K06751]
  107506470: patr class I histocompatibility antigen, B-2 alpha chain-like isoform X1 [K06751]
  107506555: patr class I histocompatibility antigen, A-126 alpha chain-like isoform X1 [K06751]
  107507129: HLA class I histocompatibility antigen, B-14 alpha chain-like isoform X1 [K06751]
  107509876: HLA class I histocompatibility antigen, B-48 alpha chain-like [K06751]
  107511741: saoe class I histocompatibility antigen, A alpha chain-like [K06751]
  107517540: H-2 class I histocompatibility antigen, Q10 alpha chain-like isoform X1 [K06751]
  107519335: LOW QUALITY PROTEIN: HLA class I histocompatibility antigen, B-46 alpha chain-like [K06751]
  107520746: HLA class I histocompatibility antigen, A-30 alpha chain-like isoform X1 [K06751]
  107521730: HLA class I histocompatibility antigen, B-15 alpha chain-like [K06751]
  MTOR (107513109): serine/threonine-protein kinase mTOR isoform X2 [K07203; EC 2.7.11.1]
  IKBKB (107501353): inhibitor of nuclear factor kappa-B kinase subunit beta isoform X1 [K07209; EC 2.7.11.10]
  IKBKG (107499585): NF-kappa-B essential modulator isoform X1 [K07210]
  GNB3 (107519797): guanine nucleotide-binding protein G(I)/G(S)/G(T) subunit beta-3 [K07825]
  GNG2 (107498117): guanine nucleotide-binding protein G(I)/G(S)/G(O) subunit gamma-2 [K07826]
  KRAS (107497434): GTPase KRas isoform X1 [K07827]
  NRAS (107499847): LOW QUALITY PROTEIN: GTPase NRas [K07828]
  RAC2 (107519267): ras-related C3 botulinum toxin substrate 2 [K07860]
  RAC3 (107520254): ras-related C3 botulinum toxin substrate 3 isoform X1 [K07861]
  B2M (107505837): beta-2-microglobulin [K08055]
  PDIA3 (107510959): protein disulfide-isomerase A3 [K08056; EC 5.3.4.1]
  CALR (107519440): calreticulin [K08057]
  TAPBP (107511979): TAP binding protein (tapasin) [K08058]
  107504184: cytochrome c [K08738]
  107518128: cytochrome c [K08738]
  TRAF5 (107521637): LOW QUALITY PROTEIN: TNF receptor-associated factor 5 [K09849]
  TLR2 (107510758): toll-like receptor 2 isoform X1 [K10159]
  TLR4 (107514466): toll-like receptor 4 isoform X1 [K10160]
  CUL4B (107498678): cullin-4B isoform X1 [K10609]
  CUL4A (107514336): cullin-4A isoform X1 [K10609]
  DDB1 (107504749): DNA damage-binding protein 1 [K10610]
  RNF7 (107509411): RING-box protein 2 [K10611]
  CUL5 (107518685): cullin-5 isoform X1 [K10612]
  107501120: tripartite motif-containing protein 34-like [K10648; EC 2.3.2.27]
  107513410: tripartite motif-containing protein 5-like isoform X1 [K10648; EC 2.3.2.27]
  107516945: uncharacterized protein LOC107516945 [K10785]
  DCAF1 (107504140): protein VPRBP isoform X1 [K11789; EC 2.7.11.1]
  AP1G2 (107497987): AP-1 complex subunit gamma-like 2 isoform X1 [K12391]
  AP1G1 (107520527): AP-1 complex subunit gamma-1 isoform X1 [K12391]
  AP1B1 (107520481): AP-1 complex subunit beta-1 isoform X1 [K12392]
  AP1M2 (107515116): AP-1 complex subunit mu-2 isoform X1 [K12393]
  AP1M1 (107517242): AP-1 complex subunit mu-1 [K12393]
  AP1S2 (107497186): AP-1 complex subunit sigma-2 isoform X1 [K12394]
  AP1S1 (107511773): AP-1 complex subunit sigma-1A isoform X1 [K12394]
  AP1S3 (107499072): AP-1 complex subunit sigma-3 [K12395]
  STING1 (107521573): stimulator of interferon genes protein [K12654]
  BAK1 (107511968): bcl-2 homologous antagonist/killer [K14021]
  107498687: nuclear factor of activated T-cells, cytoplasmic 2-like isoform X1 [K17332]
  NFATC2 (107510349): nuclear factor of activated T-cells, cytoplasmic 2 isoform X1 [K17332]
  NFATC3 (107520480): nuclear factor of activated T-cells, cytoplasmic 3 isoform X1 [K17333]
  NFATC4 (107498045): nuclear factor of activated T-cells, cytoplasmic 4 isoform X1 [K17334]
  CGAS (107509280): cyclic GMP-AMP synthase [K17834; EC 2.7.7.86]
  107502069: DNA dC->dU-editing enzyme APOBEC-3A [K18750; EC 3.5.4.-]
  107519218: DNA dC->dU-editing enzyme APOBEC-3G [K18750; EC 3.5.4.-]
  118613791: DNA dC->dU-editing enzyme APOBEC-3F-like isoform X1 [K18750; EC 3.5.4.-]
  118613792: DNA dC->dU-editing enzyme APOBEC-3C-like isoform X1 [K18750; EC 3.5.4.-]
  PRKCB (107516091): protein kinase C beta type isoform X1 [K19662; EC 2.7.11.13]
  PRKCG (107503061): protein kinase C gamma type isoform X2 [K19663; EC 2.7.11.13]
  CCNB2 (107501075): G2/mitotic-specific cyclin-B2 [K21770]
  CCNB3 (107514995): G2/mitotic-specific cyclin-B3 [K21771]
  SAMHD1 (107512602): deoxynucleoside triphosphate triphosphohydrolase SAMHD1 [K22544; EC 3.1.5.-]
  TAPBPL (107519789): tapasin-related protein [K28445]
